23S rRNA modification in Hujiaoplasma nucleasis zrk29

Genome GCF_013745115.1 (Mycoplasmota); 8 of 12 orthologous groups present.

- RlmH, 23S rRNA pseudoU1915 N3-methylase RlmH (COG1576; EC 2.1.1.177): HF295_RS07575 (WP_312031567.1, 158 aa)
  pseudouridine(1915) in 23S rRNA + S-adenosyl-L-methionine = N(3)-methylpseudouridine(1915) in 23S rRNA + S-adenosyl-L-homocysteine + H(+)
- RlmK, 23S rRNA G2069 N7-methylase RlmK or C1962 C5-methylase RlmI (COG1092; EC 2.1.1.264): HF295_RS02945 (WP_312032362.1, 263 aa)
  guanosine(2069) in 23S rRNA + S-adenosyl-L-methionine = N(2)-methylguanosine(2069) in 23S rRNA + S-adenosyl-L-homocysteine + H(+)
- RlmL, 23S rRNA G2445 N2-methylase RlmL (COG0116; EC 2.1.1.173): HF295_RS00070 (WP_312031801.1, 381 aa)
  guanosine(2445) in 23S rRNA + S-adenosyl-L-methionine = N(2)-methylguanosine(2445) in 23S rRNA + S-adenosyl-L-homocysteine + H(+)
- RlmN, 23S rRNA A2503 and tRNA A37 adenine C2-methylase RlmN (COG0820; EC 2.1.1.192): HF295_RS00230 (WP_312031833.1, 345 aa)
  (1) adenosine(2503) in 23S rRNA + 2 reduced [2Fe-2S]-[ferredoxin] + 2 S-adenosyl-L-methionine = 2-methyladenosine(2503) in 23S rRNA + 5'-deoxyadenosine + L-methionine + 2 oxidized [2Fe-2S]-[ferredoxin] + S-adenosyl-L-homocysteine. (2) adenosine(37) in tRNA + 2 reduced [2Fe-2S]-[ferredoxin] + 2 S-adenosyl-L-methionine = 2-methyladenosine(37) in tRNA + 5'-deoxyadenosine + L-methionine + 2 oxidized [2Fe-2S]-[ferredoxin] + S-adenosyl-L-homocysteine
- RlhA, 23S rRNA C2501 and tRNA U34 5'-hydroxylation protein RlhA/YrrN/YrrO (COG0826): HF295_RS00710 (WP_312031925.1, 294 aa), HF295_RS00715 (WP_312031926.1, 395 aa)
- RluA, 23S rRNA- or tRNA-specific pseudouridine synthase RluA (COG0564; EC 5.4.99.28;EC 5.4.99.29): HF295_RS00560 (WP_312031895.1, 236 aa), HF295_RS01485 (WP_312032078.1, 301 aa), HF295_RS02175 (WP_312032207.1, 286 aa)
  uridine(32) in tRNA = pseudouridine(32) in tRNA; uridine(746) in 23S rRNA = pseudouridine(746) in 23S rRNA
- MrnC, 23S rRNA maturation mini-RNase III (COG1939; EC 3.1.26.-): HF295_RS05345 (WP_312031145.1, 128 aa)
- YhaM, 23S rRNA maturation 3'-5' exoribonuclease YhaM (COG3481): HF295_RS04170 (WP_312030926.1, 308 aa)
Not found in this genome: RlmE (COG0293), RlmF (COG3129), RlmJ (COG2961), RlmM (COG2933)
